IRAK1 recruits IKK complex upon TLR7/8 or 9 stimulation

Organism: Mus musculus
Source: Reactome R-MMU-975144

Inferred computationally, by protein orthology, from the curated human pathway; names of forms and residue numbers follow that pathway's proteins.

Evidence (PubMed): 16477006, 18276832, 15767370, 12856330, 14625308, 14661019, 15695821, 18347055

Parent pathway: TRAF6 mediated induction of NFkB and MAP kinases upon TLR7/8 or 9 activation

Steps in order:

1. Pellino binds hp-IRAK1:TRAF6 upon TLR7/8 or 9 activation
Reaction: p-Pellino-1,2,(3) [cytosol] + TRAF6:hp-IRAK1 [endosome membrane] => p-Pellino:hp-IRAK1:TRAF6 [endosome membrane]
Where:
  p-Pellino-1,2,(3) = any of phospho-Peli1, phospho-Peli2, phospho-Peli3
  phospho-Peli1: with phosphorylated residue
  phospho-Peli2: with phosphorylated residue
  phospho-Peli3: with phosphorylated residue
  TRAF6:hp-IRAK1 = complex of p-2S,S376,T,T209,T387-IRAK1 (Irak1), TRAF6
  p-2S,S376,T,T209,T387-IRAK1 (Irak1): with O-phospho-L-threonine at 387, O-phospho-L-serine at 376, O-phospho-L-threonine at 209, 2 x O-phospho-L-serine, O-phospho-L-threonine
  p-Pellino:hp-IRAK1:TRAF6 = complex of p-Pellino-1,2,(3), TRAF6:hp-IRAK1
Evidence (PubMed): 12496252, 17997719, 12860405, 16884718, 17675297, 18326498, 15917247, 19022706
Followed by: step 2

2. IRAK1 phosphorylates Pellino upon TLR7/8 or 9 activation
Reaction: p-Pellino:hp-IRAK1:TRAF6 [endosome membrane] + ATP [cytosol] => p-Pellino:hp-IRAK1:TRAF6 [endosome membrane] + ADP [cytosol]
Catalyst: p-Pellino:hp-IRAK1:TRAF6 [endosome membrane], protein kinase activity (active unit: p-2S,S376,T,T209,T387-IRAK1 (Irak1))
Evidence (PubMed): 17997719, 19264966, 17675297
Followed by: step 3

3. Pellino ubiquitinates hp-IRAK1 upon TLR7/8 or 9 activation
Reaction: p-Pellino:hp-IRAK1:TRAF6 [endosome membrane] + K63polyUb [cytosol] + UBE2N:UBE2V1 [cytosol] => p-Pellino-1,2,(3) [cytosol] + UBE2N:UBE2V1 [cytosol] + K63-linked poly-Ub-p-3S,3T-IRAK1:TRAF6 [endosome membrane]
Catalyst: p-Pellino:hp-IRAK1:TRAF6 [endosome membrane], ubiquitin-ubiquitin ligase activity (active unit: p-Pellino-1,2,(3))
Where:
  UBE2N:UBE2V1 = complex of UBE2N, UBE2V1
  K63-linked poly-Ub-p-3S,3T-IRAK1:TRAF6 = complex of TRAF6, phospho-K63polyUb-hp-IRAK1 (Irak1) {O-phospho-L-threonine at 209, O-phospho-L-serine at 376, O-phospho-L-threonine at 387, O-phospho-L-threonine, 2 x O-phospho-L-serine, ubiquitinylated lysine at 134, ubiquitinylated lysine at 180}
Evidence (PubMed): 17997719, 16884718, 17675297, 18326498, 18347055, 19022706, 18180283
Followed by: step 4

4. NEMO subunit of IKK complex binds to activated IRAK1 upon stimulation of TLR7/8 or 9
Reaction: CHUK:IKBKB:IKBKG [cytosol] + K63-linked poly-Ub-p-3S,3T-IRAK1:TRAF6 [endosome membrane] => TRAF6:K63-linked polyUb p-IRAK1:IKK complex [endosome membrane]
Where:
  CHUK:IKBKB:IKBKG = complex of CHUK, IKBKB, IKBKG
  TRAF6:K63-linked polyUb p-IRAK1:IKK complex = complex of CHUK:IKBKB:IKBKG, K63-linked poly-Ub-p-3S,3T-IRAK1:TRAF6
Evidence (PubMed): 16603398, 16547522, 18347055, 18180283, 19022706

Participating genes (10): Chuk, Ikbkb, Ikbkg, Irak1, Peli1, Peli2, Peli3, Traf6, Ube2n, Ube2v1